Tetrahydrofolate biosynthesis in Mycobacterium parmense

Class: Cofactor biosynthesis. Proteins placed by automatic annotation (unreviewed entries).

Sub-pathway: 2-amino-4-hydroxy-6-hydroxymethyl-7,8-dihydropteridine diphosphate from 7,8-dihydroneopterin triphosphate
Step 3 of 4: dihydroneopterin aldolase (EC 4.1.2.25); 7,8-dihydroneopterin oxygenase (EC 1.13.11.81). Genes: folB (MPRM_43300, A0A7I7YZJ4)
  7,8-dihydroneopterin = 6-hydroxymethyl-7,8-dihydropterin + glycolaldehyde [RHEA:10540]
  7,8-dihydroneopterin + O2 = 7,8-dihydroxanthopterin + glycolaldehyde + formate + H(+) [RHEA:45332]
Step 4 of 4: 2-amino-4-hydroxy-6-hydroxymethyldihydropteridine diphosphokinase (EC 2.7.6.3). Genes: folK (MPRM_43310, A0A7I7YZ73)
  6-hydroxymethyl-7,8-dihydropterin + ATP = (7,8-dihydropterin-6-yl)methyl diphosphate + AMP + H(+) [RHEA:11412]

Sub-pathway: 7,8-dihydrofolate from 2-amino-4-hydroxy-6-hydroxymethyl-7,8-dihydropteridine diphosphate and 4-aminobenzoate
Step 1 of 2: dihydropteroate synthase (EC 2.5.1.15). Genes: folP1 (MPRM_43290, A0A7I7YYT3)
  (7,8-dihydropterin-6-yl)methyl diphosphate + 4-aminobenzoate = 7,8-dihydropteroate + diphosphate [RHEA:19949]

Sub-pathway: 5,6,7,8-tetrahydrofolate from 7,8-dihydrofolate
Step 1 of 1: dihydrofolate reductase (EC 1.5.1.3). Genes: folA (MPRM_22040, A0A7I7YVB0)
  (6S)-5,6,7,8-tetrahydrofolate + NADP(+) = 7,8-dihydrofolate + NADPH + H(+) [RHEA:15009]
